One subsystem of EMBL GEMs Plantibacter flavus 251, a genome-scale metabolic model of Plantibacter flavus 251: 17 reactions and 11 genes.
The model file names no subsystems; reactions are grouped by the subsystem or pathway that their identifiers have in BiGG, VMH, KEGG or MetaCyc, so a group may be only a fragment of its pathway.

1. Cobalt (Co+2) transport out via proton antiport (periplasm)
   Co2+ [cytosol] + H+ [periplasm] → H+ [cytosol] + Co2+ [periplasm]
   Genes: WP_071260973.1

2. Iron (II) transport in via proton symport (periplasm)
   Fe2+ [periplasm] + H+ [periplasm] → Fe2+ [cytosol] + H+ [cytosol]
   Genes: WP_079003241.1

3. Enterochelin transport (secretion periplasm)
   Enterochelin [periplasm] + H+ [periplasm] → H+ [cytosol] + Enterochelin [extracellular space]

4. Potassium transport out via proton antiport (periplasm)
   Potassium [cytosol] + H+ [periplasm] → H+ [cytosol] + Potassium [periplasm]
   Genes: WP_079001053.1 or WP_079003198.1

5. Magnesium (Mg+2) ABC transporter (ubtake, periplasm), EC 3.6.3.2
   ATP [cytosol] + H2O [cytosol] + Magnesium [periplasm] → ADP [cytosol] + H+ [cytosol] + Magnesium [cytosol] + Phosphate [cytosol]
   Genes: WP_064296171.1

6. Manganese (Mn+2) transport out via proton antiport (periplasm)
   Mn2+ [cytosol] + H+ [periplasm] → H+ [cytosol] + Mn2+ [periplasm]
   Genes: WP_071260973.1

7. Sodium proton antiporter (H:NA is 2) (periplasm)
   Sodium [cytosol] + 2 H+ [periplasm] → 2 H+ [cytosol] + Sodium [periplasm]
   Genes: WP_079000829.1

8. Sodium transport out via proton antiport (cytoplasm to periplasm)
   Sodium [cytosol] + H+ [periplasm] → H+ [cytosol] + Sodium [periplasm]
   Genes: WP_079001053.1 or WP_079003198.1

9. Ammonia reversible transport (periplasm)
   Ammonium [periplasm] ⇌ Ammonium [cytosol]
   Genes: none (spontaneous)

10. Nickle (Ni+2) transport out via proton antiport (periplasm)
   Nickel [cytosol] + H+ [periplasm] → H+ [cytosol] + Nickel [periplasm]
   Genes: WP_071260973.1

11. Phosphate reversible transport via symport (periplasm)
   H+ [periplasm] + Phosphate [periplasm] ⇌ H+ [cytosol] + Phosphate [cytosol]

12. Salmochelin S4 Fe III transport via ABC system periplasm
   ATP [cytosol] + H2O [cytosol] + Salmochelin-S4-Fe-III [periplasm] → ADP [cytosol] + H+ [cytosol] + Phosphate [cytosol] + Salmochelin-S4-Fe-III [cytosol]
   Genes: WP_079001293.1 and WP_079001295.1 and WP_079002610.1 and WP_079003073.1

13. Salmochelin S4 Fe III reduction Fe III unloading
   Reduced FMN + 2 Salmochelin-S4-Fe-III → 2 Fe2+ + FMN + 2 H+ + 2 Salmochelin-S4  (cytosol)

14. Salmochelin S4 transport secretion periplasm
   H+ [periplasm] + Salmochelin-S4 [periplasm] → H+ [cytosol] + Salmochelin-S4 [extracellular space]

15. Zinc (Zn+2) transport out via proton antiport (periplasm)
   Zinc [cytosol] + H+ [periplasm] → H+ [cytosol] + Zinc [periplasm]
   Genes: WP_071260973.1

16. Nitrite transport in via proton symport, reversible (periplasm)
   H+ [periplasm] + Nitrite [periplasm] ⇌ H+ [cytosol] + Nitrite [cytosol]

17. Nitrate transport in via nitrite antiport (periplasm)
   Nitrite [cytosol] + Nitrate [periplasm] → Nitrate [cytosol] + Nitrite [periplasm]
   Genes: WP_079002251.1

Subsystem: Inorganic Ion Transport and Metabolism